# Do014284.1 targets

Organism: Dichanthelium oligosanthes
Source: PlantRegMap
Method: promoter scan with the factor's binding motif, no further support

Genes with the motif in their promoter (202):
Do020600.1, Do020554.1, Do024385.1, Do011042.1, Do002142.1, Do009671.1, Do014328.1, Do029432.1, Do029445.1, Do014232.1, Do027325.1, Do011756.1, Do008633.1, Do008093.1, Do018512.1, Do011106.1, Do027758.1, Do000436.1, Do025408.1, Do024954.1, Do026805.1, Do010354.1, Do008537.1, Do024794.1, Do004363.1,
Do019109.1, Do023394.1, Do012488.1, Do007156.1, Do025389.1, Do005215.1, Do000709.1, Do002161.1, Do027548.1, Do018844.1, Do025335.1, Do010473.1, Do009349.1, Do002483.1, Do004102.1, Do004493.1, Do028721.1, Do002742.1, Do007712.1, Do002136.1, Do026787.1, Do005135.1, Do017652.1, Do001302.1, Do027517.1,
Do019240.1, Do009299.1, Do004846.1, Do013589.1, Do018226.1, Do020949.1, Do020821.1, Do027146.1, Do009477.1, Do023988.1, Do015174.1, Do011440.1, Do025565.1, Do015917.1, Do027839.1, Do014180.1, Do017127.1, Do013336.1, Do015948.1, Do019947.1, Do004074.1, Do003535.1, Do002328.1, Do003582.1, Do002269.1,
Do010045.1, Do014256.1, Do003347.1, Do014838.1, Do008546.1, Do003321.1, Do002474.1, Do022369.1, Do002640.1, Do027806.1, Do024205.1, Do029665.1, Do020495.1, Do016718.1, Do015893.1, Do005818.1, Do029595.1, Do028178.1, Do029387.1, Do022988.1, Do010501.1, Do022108.1, Do015897.1, Do008679.1, Do022324.1,
Do027303.1, Do016619.1, Do024419.1, Do002988.1, Do026725.1, Do025272.1, Do021055.1, Do029062.1, Do008429.1, Do022852.1, Do006185.1, Do017550.1, Do013460.1, Do027330.1, Do015095.1, Do009791.1, Do003278.1, Do018210.1, Do012420.1, Do023018.1, Do027602.1, Do018628.1, Do017324.1, Do003879.1, Do029622.1,
Do013875.1, Do004283.1, Do028909.1, Do023645.1, Do024773.1, Do008060.1, Do017223.1, Do026480.1, Do002878.1, Do018146.1, Do006922.1, Do022091.1, Do006449.1, Do016390.1, Do014418.1, Do022406.1, Do009106.1, Do007682.1, Do001931.1, Do028902.1, Do027678.1, Do002129.1, Do028731.1, Do013505.1, Do021419.1,
Do016050.1, Do021416.1, Do001864.1, Do021587.1, Do007070.1, Do020575.1, Do027716.1, Do000007.1, Do008383.1, Do023997.1, Do019106.1, Do027570.1, Do011074.1, Do020452.1, Do008094.1, Do004409.1, Do008457.1, Do022232.1, Do020134.1, Do020530.1, Do015278.1, Do024848.1, Do024648.1, Do012640.1, Do000806.1,
Do025991.1, Do014703.1, Do011938.1, Do027308.1, Do011711.1, Do014705.1, Do010639.1, Do011703.1, Do008748.1, Do015578.1, Do025806.1, Do007911.1, Do015955.1, Do023042.1, Do019350.1, Do026302.1, Do002184.1, Do010805.1, Do024512.1, Do026849.1, Do011133.1, Do026717.1, Do019840.1, Do009082.1, Do022155.1,
Do017933.1, Do024564.1
